Hydrogen sulfide biosynthesis in Acinetobacter tandoii DSM 14970 = CIP 107469

Class: Sulfur metabolism. Proteins placed by automatic annotation (unreviewed entries).

Sub-pathway: sulfite from sulfate
Step 1 of 3: sulfate adenylyltransferase (EC 2.7.7.4). Genes: cysN (I593_00763, R9B863), cysD (I593_00762, R9BDW1)
  sulfate + ATP + H(+) = adenosine 5'-phosphosulfate + diphosphate [RHEA:18133]
